UDP-alpha-D-xylose biosynthesis in Rhizobium vallis

Class: Nucleotide-sugar biosynthesis. Proteins placed by automatic annotation (unreviewed entries).

Other members. Genes: EFQ99_21930 (A0A3S0T3F8)
